Organism: Strongyloides papillosus. Proteins placed by automatic annotation (unreviewed entries).

Sub-pathway: L-glutamate from 2-oxoglutarate and L-glutamine (NAD(+) route)
Step 1 of 1: glutamate synthase (NADH) (EC 1.4.1.14). Genes: A0A0N5C963
  2 L-glutamate + NAD(+) = L-glutamine + 2-oxoglutarate + NADH + H(+) [RHEA:13753]

Pathway: L-glutamate biosynthesis via GLT pathway (amino-acid biosynthesis) in Strongyloides papillosus.
